A KEGG organism pathway
Organism: Enterococcus durans (Prokaryotes > Bacteria > Bacilli > Enterococcus)
Derived from the reference map by orthology, which does not show that the pathway is active here.
Only part of this genome's gene assignments is listed here.

Reactions:
- D-Fructose 6-phosphate => D-Fructose 1,6-bisphosphate. ATP + D-Fructose 6-phosphate <=> ADP + D-Fructose 1,6-bisphosphate (R00756, EC 2.7.1.11). Catalysed by 6-phosphofructokinase 1: LIU_05945.
- D-Fructose 1,6-bisphosphate => D-Fructose 6-phosphate. D-Fructose 1,6-bisphosphate + H2O <=> D-Fructose 6-phosphate + Orthophosphate (R00762, EC 3.1.3.11). Catalysed by fructose-1,6-bisphosphatase III: LIU_11320.
- D-Fructose 1,6-bisphosphate <=> D-Glyceraldehyde 3-phosphate. D-Fructose 1,6-bisphosphate <=> Glycerone phosphate + D-Glyceraldehyde 3-phosphate (R01068, EC 4.1.2.13). Catalysed by fructose-bisphosphate aldolase, class II: LIU_01035, LIU_01040, LIU_11685, LIU_11785.
- D-Glyceraldehyde 3-phosphate <=> Glycerone phosphate (R01015, EC 5.3.1.1). Catalysed by triosephosphate isomerase (TIM): tpiA (LIU_11145).
- D-Fructose 1-phosphate <=> Glycerone phosphate + D-Glyceraldehyde (R02568, EC 4.1.2.13). Catalysed by fructose-bisphosphate aldolase, class II: LIU_01035, LIU_01040, LIU_11685, LIU_11785.
- D-Fructose 1-phosphate => D-Fructose 1,6-bisphosphate. ATP + D-Fructose 1-phosphate <=> ADP + D-Fructose 1,6-bisphosphate (R13203, EC 2.7.1.56). Catalysed by 1-phosphofructokinase: LIU_09420.
- D-Fructose => D-Fructose 1-phosphate. Protein N(pi)-phospho-L-histidine + D-Fructose <=> Protein histidine + D-Fructose 1-phosphate (R03232, EC 2.7.1.202). Catalysed by fructose PTS system EIIA component: LIU_11695; fructose PTS system EIIB component: LIU_01050; fructose PTS system EIIBC or EIIC component: LIU_01045, LIU_11690.
- D-Mannose => D-Mannose 6-phosphate. Protein N(pi)-phospho-L-histidine + D-Mannose <=> Protein histidine + D-Mannose 6-phosphate (R02630, EC 2.7.1.191). Catalysed by mannose PTS system EIIA component: LIU_10535; mannose PTS system EIIAB component: LIU_05105, LIU_05110; mannose PTS system EIIC component: LIU_05115, LIU_10545; mannose PTS system EIID component: LIU_05120, LIU_10540.
- D-Sorbitol => Sorbitol 6-phosphate. Protein N(pi)-phospho-L-histidine + D-Sorbitol <=> Protein histidine + Sorbitol 6-phosphate (R05820, EC 2.7.1.198). Catalysed by glucitol/sorbitol PTS system EIIA component: LIU_03995.

Name of this pathway: Fructose and mannose metabolism - Enterococcus durans
KEGG pathway edu00051
Class: Metabolism > Carbohydrate metabolism
